# Bacterial chemotaxis - Thioflavicoccus mobilis
KEGG pathway tmb02030
Organism: Thioflavicoccus mobilis (Prokaryotes > Bacteria > other Gammaproteobacteria > Thioflavicoccus)
Projected from a reference pathway through KEGG orthologs, so not all of it need apply to this organism.
Class: Cellular Processes > Cell motility

Interactions and regulation (reference wiring, genes placed by orthology):
  Key: -> activation, -| inhibition, => induced expression, =| repressed expression, --- binding, -+- dissociation, ..> indirect effect, -/- lost interaction, ... state change.
  the complex of Thimo_0278 [fliN] + Thimo_0277 [fliM] + Thimo_0271 [fliG] ..> the complex of Thimo_0294 [motA] + Thimo_0293 [motB]/Thimo_1777 [motB]

Genes:
  Thimo_1571: chemotaxis response regulator containing a CheY-like receiver domain and a methylesterase domain [K03412; EC 3.1.1.61, 3.5.1.44]
  Thimo_2489: methylase of chemotaxis methyl-accepting protein [K13924; EC 2.1.1.80, 3.1.1.61]
  Thimo_1570: PAS domain S-box [K13924; EC 2.1.1.80, 3.1.1.61]
  Thimo_2462: PAS domain S-box [K13924; EC 2.1.1.80, 3.1.1.61]
  Thimo_2816: methylase of chemotaxis methyl-accepting protein [K13924; EC 2.1.1.80, 3.1.1.61]
  Thimo_0271: flagellar motor switch protein FliG [K02410]
  Thimo_0277: flagellar motor switch protein FliM [K02416]
  Thimo_0278: flagellar motor switch protein FliN [K02417]
  Thimo_0294: flagellar motor component [K02556]
  Thimo_0293: flagellar motor protein [K02557]
  Thimo_1777: flagellar motor protein [K02557]
